A KEGG organism pathway
Organism: Vibrio ziniensis (Prokaryotes > Bacteria > other Gammaproteobacteria > Vibrio)
The steps and any description are KEGG's general ones. This genome's genes are matched to them by orthology.
Only part of this genome's gene assignments is listed here.

Reaction sequence 1 (genes listed for only part of it)
Step 1: Palmitoyl-CoA => trans-Hexadec-2-enoyl-CoA. Reaction R01279.
Step 2: trans-Hexadec-2-enoyl-CoA <=> (S)-3-Hydroxyhexadecanoyl-CoA. (S)-3-Hydroxyhexadecanoyl-CoA <=> trans-Hexadec-2-enoyl-CoA + H2O (R04738, EC 4.2.1.17). Catalysed by 3-hydroxyacyl-CoA dehydrogenase / enoyl-CoA hydratase / 3-hydroxybutyryl-CoA epimerase: fadJ (G5S32_04360); 3-hydroxyacyl-CoA dehydrogenase / enoyl-CoA hydratase / 3-hydroxybutyryl-CoA epimerase / enoyl-CoA isomerase: fadB (G5S32_14775).
Step 3: (S)-3-Hydroxyhexadecanoyl-CoA <=> 3-Oxopalmitoyl-CoA. (S)-3-Hydroxyhexadecanoyl-CoA + NAD+ <=> 3-Oxopalmitoyl-CoA + NADH + H+ (R04737, EC 1.1.1.35). Catalysed by 3-hydroxyacyl-CoA dehydrogenase / enoyl-CoA hydratase / 3-hydroxybutyryl-CoA epimerase: fadJ; 3-hydroxyacyl-CoA dehydrogenase / enoyl-CoA hydratase / 3-hydroxybutyryl-CoA epimerase / enoyl-CoA isomerase: fadB.
Step 4: 3-Oxopalmitoyl-CoA <=> Tetradecanoyl-CoA + Acetyl-CoA. Tetradecanoyl-CoA + Acetyl-CoA <=> CoA + 3-Oxopalmitoyl-CoA (R03991, EC 2.3.1.16). Catalysed by acetyl-CoA acyltransferase: fadI (G5S32_04355), fadA (G5S32_14780).
Step 5: Tetradecanoyl-CoA => trans-Tetradec-2-enoyl-CoA. Reaction R03990.
Step 6: trans-Tetradec-2-enoyl-CoA <=> (S)-3-Hydroxytetradecanoyl-CoA. (S)-3-Hydroxytetradecanoyl-CoA <=> trans-Tetradec-2-enoyl-CoA + H2O (R04740, EC 4.2.1.17). Catalysed by 3-hydroxyacyl-CoA dehydrogenase / enoyl-CoA hydratase / 3-hydroxybutyryl-CoA epimerase: fadJ; 3-hydroxyacyl-CoA dehydrogenase / enoyl-CoA hydratase / 3-hydroxybutyryl-CoA epimerase / enoyl-CoA isomerase: fadB.
Step 7: (S)-3-Hydroxytetradecanoyl-CoA <=> 3-Oxotetradecanoyl-CoA. (S)-3-Hydroxytetradecanoyl-CoA + NAD+ <=> 3-Oxotetradecanoyl-CoA + NADH (R04739, EC 1.1.1.35). Catalysed by 3-hydroxyacyl-CoA dehydrogenase / enoyl-CoA hydratase / 3-hydroxybutyryl-CoA epimerase: fadJ; 3-hydroxyacyl-CoA dehydrogenase / enoyl-CoA hydratase / 3-hydroxybutyryl-CoA epimerase / enoyl-CoA isomerase: fadB.
Step 8: 3-Oxotetradecanoyl-CoA <=> Lauroyl-CoA + Acetyl-CoA. Lauroyl-CoA + Acetyl-CoA <=> CoA + 3-Oxotetradecanoyl-CoA (R03858, EC 2.3.1.16). Catalysed by acetyl-CoA acyltransferase: fadI, fadA.
Step 9: Lauroyl-CoA => 2-trans-Dodecenoyl-CoA. Reaction R03857.
Step 10: 2-trans-Dodecenoyl-CoA <=> (S)-3-Hydroxydodecanoyl-CoA. (S)-3-Hydroxydodecanoyl-CoA <=> 2-trans-Dodecenoyl-CoA + H2O (R04170, EC 4.2.1.17). Catalysed by 3-hydroxyacyl-CoA dehydrogenase / enoyl-CoA hydratase / 3-hydroxybutyryl-CoA epimerase: fadJ; 3-hydroxyacyl-CoA dehydrogenase / enoyl-CoA hydratase / 3-hydroxybutyryl-CoA epimerase / enoyl-CoA isomerase: fadB.
Step 11: (S)-3-Hydroxydodecanoyl-CoA <=> 3-Oxododecanoyl-CoA. (S)-3-Hydroxydodecanoyl-CoA + NAD+ <=> 3-Oxododecanoyl-CoA + NADH + H+ (R04741, EC 1.1.1.35). Catalysed by 3-hydroxyacyl-CoA dehydrogenase / enoyl-CoA hydratase / 3-hydroxybutyryl-CoA epimerase: fadJ; 3-hydroxyacyl-CoA dehydrogenase / enoyl-CoA hydratase / 3-hydroxybutyryl-CoA epimerase / enoyl-CoA isomerase: fadB.
Step 12: 3-Oxododecanoyl-CoA <=> Decanoyl-CoA + Acetyl-CoA. Decanoyl-CoA + Acetyl-CoA <=> CoA + 3-Oxododecanoyl-CoA (R04742, EC 2.3.1.16). Catalysed by acetyl-CoA acyltransferase: fadI, fadA.
Step 13: Decanoyl-CoA => trans-Dec-2-enoyl-CoA. Reaction R04754.
Step 14: trans-Dec-2-enoyl-CoA <=> (S)-Hydroxydecanoyl-CoA. (S)-Hydroxydecanoyl-CoA <=> trans-Dec-2-enoyl-CoA + H2O (R04744, EC 4.2.1.17). Catalysed by 3-hydroxyacyl-CoA dehydrogenase / enoyl-CoA hydratase / 3-hydroxybutyryl-CoA epimerase: fadJ; 3-hydroxyacyl-CoA dehydrogenase / enoyl-CoA hydratase / 3-hydroxybutyryl-CoA epimerase / enoyl-CoA isomerase: fadB.
Step 15: (S)-Hydroxydecanoyl-CoA <=> 3-Oxodecanoyl-CoA. Reaction R04743.
Step 16: 3-Oxodecanoyl-CoA <=> Octanoyl-CoA + Acetyl-CoA. Octanoyl-CoA + Acetyl-CoA <=> CoA + 3-Oxodecanoyl-CoA (R03778, EC 2.3.1.16). Catalysed by acetyl-CoA acyltransferase: fadI, fadA.
Step 17: Octanoyl-CoA => trans-Oct-2-enoyl-CoA. Reaction R03777.
Step 18: trans-Oct-2-enoyl-CoA <=> (S)-3-Hydroxyoctanoyl-CoA. (S)-3-Hydroxyoctanoyl-CoA <=> trans-Oct-2-enoyl-CoA + H2O (R04746, EC 4.2.1.17). Catalysed by 3-hydroxyacyl-CoA dehydrogenase / enoyl-CoA hydratase / 3-hydroxybutyryl-CoA epimerase: fadJ; 3-hydroxyacyl-CoA dehydrogenase / enoyl-CoA hydratase / 3-hydroxybutyryl-CoA epimerase / enoyl-CoA isomerase: fadB.
Step 19: (S)-3-Hydroxyoctanoyl-CoA <=> 3-Oxooctanoyl-CoA. (S)-3-Hydroxyoctanoyl-CoA + NAD+ <=> 3-Oxooctanoyl-CoA + NADH + H+ (R04745, EC 1.1.1.35). Catalysed by 3-hydroxyacyl-CoA dehydrogenase / enoyl-CoA hydratase / 3-hydroxybutyryl-CoA epimerase: fadJ; 3-hydroxyacyl-CoA dehydrogenase / enoyl-CoA hydratase / 3-hydroxybutyryl-CoA epimerase / enoyl-CoA isomerase: fadB.
Step 20: 3-Oxooctanoyl-CoA <=> Hexanoyl-CoA + Acetyl-CoA. Hexanoyl-CoA + Acetyl-CoA <=> CoA + 3-Oxooctanoyl-CoA (R04747, EC 2.3.1.16). Catalysed by acetyl-CoA acyltransferase: fadI, fadA.
Step 21: Hexanoyl-CoA => trans-Hex-2-enoyl-CoA. Reaction R04751.
Step 22: trans-Hex-2-enoyl-CoA <=> (S)-Hydroxyhexanoyl-CoA. (S)-Hydroxyhexanoyl-CoA <=> trans-Hex-2-enoyl-CoA + H2O (R04749, EC 4.2.1.17). Catalysed by 3-hydroxyacyl-CoA dehydrogenase / enoyl-CoA hydratase / 3-hydroxybutyryl-CoA epimerase: fadJ; 3-hydroxyacyl-CoA dehydrogenase / enoyl-CoA hydratase / 3-hydroxybutyryl-CoA epimerase / enoyl-CoA isomerase: fadB.
Step 23: (S)-Hydroxyhexanoyl-CoA <=> 3-Oxohexanoyl-CoA. (S)-Hydroxyhexanoyl-CoA + NAD+ <=> 3-Oxohexanoyl-CoA + NADH + H+ (R04748, EC 1.1.1.35). Catalysed by 3-hydroxyacyl-CoA dehydrogenase / enoyl-CoA hydratase / 3-hydroxybutyryl-CoA epimerase: fadJ; 3-hydroxyacyl-CoA dehydrogenase / enoyl-CoA hydratase / 3-hydroxybutyryl-CoA epimerase / enoyl-CoA isomerase: fadB.
Step 24: 3-Oxohexanoyl-CoA <=> Butanoyl-CoA + Acetyl-CoA. Acetyl-CoA + Butanoyl-CoA <=> CoA + 3-Oxohexanoyl-CoA (R01177, EC 2.3.1.16, 2.3.1.9). Catalysed by acetyl-CoA C-acetyltransferase: G5S32_06410, G5S32_06555, G5S32_20500, G5S32_20525; acetyl-CoA acyltransferase: fadI, fadA.
Step 25: Butanoyl-CoA => Crotonoyl-CoA. Reaction R01175.
Step 26: Crotonoyl-CoA <=> (S)-3-Hydroxybutanoyl-CoA. (S)-3-Hydroxybutanoyl-CoA <=> Crotonoyl-CoA + H2O (R03026, EC 4.2.1.17). Catalysed by 3-hydroxyacyl-CoA dehydrogenase / enoyl-CoA hydratase / 3-hydroxybutyryl-CoA epimerase: fadJ; 3-hydroxyacyl-CoA dehydrogenase / enoyl-CoA hydratase / 3-hydroxybutyryl-CoA epimerase / enoyl-CoA isomerase: fadB.
Step 27: (S)-3-Hydroxybutanoyl-CoA <=> Acetoacetyl-CoA. (S)-3-Hydroxybutanoyl-CoA + NAD+ <=> Acetoacetyl-CoA + NADH + H+ (R01975, EC 1.1.1.35). Catalysed by 3-hydroxyacyl-CoA dehydrogenase / enoyl-CoA hydratase / 3-hydroxybutyryl-CoA epimerase: fadJ; 3-hydroxyacyl-CoA dehydrogenase / enoyl-CoA hydratase / 3-hydroxybutyryl-CoA epimerase / enoyl-CoA isomerase: fadB.
Step 28: Acetoacetyl-CoA <=> Acetyl-CoA. 2 Acetyl-CoA <=> CoA + Acetoacetyl-CoA (R00238, EC 2.3.1.16, 2.3.1.9). Catalysed by acetyl-CoA C-acetyltransferase: G5S32_06410, G5S32_06555, G5S32_20500, G5S32_20525; acetyl-CoA acyltransferase: fadI, fadA.

Further reactions
  Hexadecanoic acid <=> Palmitoyl-CoA. ATP + Hexadecanoic acid + CoA <=> AMP + Palmitoyl-CoA + Diphosphate (R01280, EC 6.2.1.3). Catalysed by long-chain-fatty-acid---CoA ligase: G5S32_00025, G5S32_02085, fadD (G5S32_09965).
  (S)-3-Hydroxybutanoyl-CoA <=> (R)-3-Hydroxybutanoyl-CoA (R03276, EC 5.1.2.3). Catalysed by 3-hydroxyacyl-CoA dehydrogenase / enoyl-CoA hydratase / 3-hydroxybutyryl-CoA epimerase: fadJ; 3-hydroxyacyl-CoA dehydrogenase / enoyl-CoA hydratase / 3-hydroxybutyryl-CoA epimerase / enoyl-CoA isomerase: fadB.
  cis,cis-3,6-Dodecadienoyl-CoA <=> trans,cis-Lauro-2,6-dienoyl-CoA (R04756, EC 5.3.3.8). Catalysed by 3-hydroxyacyl-CoA dehydrogenase / enoyl-CoA hydratase / 3-hydroxybutyryl-CoA epimerase / enoyl-CoA isomerase: fadB.
  Primary alcohol <=> Aldehyde. Primary alcohol + NAD+ <=> Aldehyde + NADH + H+ (R00623, EC 1.1.1.1). Catalysed by acetaldehyde dehydrogenase / alcohol dehydrogenase: adhE (G5S32_04430).

The pathway described above: Fatty acid degradation - Vibrio ziniensis
KEGG pathway vzi00071
Class: Metabolism > Lipid metabolism

Modules complete in this genome
  beta-Oxidation, acyl-CoA synthesis (M00086)
  beta-Oxidation (M00087)
